# Protein modification > phosphorylation > CMGC protein kinase superfamily > CDK protein kinase families > protein kinase (CDKG)

Organism: Erigeron canadensis
Source: MapMan bin assignment (PLAZA 5.0)

Genes assigned to this bin (3):
- ECA232G0190
- ECA233G1608
- ECA246G3916

Identifier: 18.4.3.1.7
Parent bin: Protein modification > phosphorylation > CMGC protein kinase superfamily > CDK protein kinase families
